MapMan bin: Multi-process regulation > phosphatidylinositol and inositol phosphate system > biosynthesis > inositol phosphate kinase activities > inositol trisphosphate kinase (ITPK4)
Species: Gossypium hirsutum
Database: MapMan bin assignment (PLAZA 5.0)
Identifier: 27.5.1.5.4
Parent bin: Multi-process regulation > phosphatidylinositol and inositol phosphate system > biosynthesis > inositol phosphate kinase activities

Genes assigned to this bin (2):
- Gohir.A10G192500
- Gohir.D10G200400
